L-kynurenine degradation in Metabacillus idriensis

Class: Amino-acid degradation. Proteins placed by automatic annotation (unreviewed entries).

Sub-pathway: L-alanine and anthranilate from L-kynurenine
Step 1 of 1: kynureninase (EC 3.7.1.3). Genes: kynU (GJU41_12935, A0A6I2MEM1)
  3-hydroxy-L-kynurenine + H2O = 3-hydroxyanthranilate + L-alanine + H(+) [RHEA:25143]
  L-kynurenine + H2O = anthranilate + L-alanine + H(+) [RHEA:16813]
